Thiamine diphosphate biosynthesis in Fluviispira multicolorata

Class: Cofactor biosynthesis. Proteins placed by automatic annotation (unreviewed entries).

Member: phosphomethylpyrimidine synthase (EC 4.1.99.17). Genes: thiC (GCL57_09050, A0A833JCH5)
  5-amino-1-(5-phospho-beta-D-ribosyl)imidazole + S-adenosyl-L-methionine = 4-amino-2-methyl-5-(phosphooxymethyl)pyrimidine + CO + 5'-deoxyadenosine + formate + L-methionine + 3 H(+) [RHEA:24840]
Member: thiazole synthase (EC 2.8.1.10). Genes: thiG (GCL57_09065, A0A833N0V5)
  [ThiS sulfur-carrier protein]-C-terminal-Gly-aminoethanethioate + 2-iminoacetate + 1-deoxy-D-xylulose 5-phosphate = [ThiS sulfur-carrier protein]-C-terminal Gly-Gly + 2-[(2R,5Z)-2-carboxy-4-methylthiazol-5(2H)-ylidene]ethyl phosphate + 2 H2O + H(+) [RHEA:26297]
Other members. Genes: thiD (GCL57_09045, A0A833JBH2)
